Cell cycle organisation > organelle division > plastid division > FtsZ ring placement > MinD-interacting factor (MCD1)
Oryza sativa ssp. japonica, MapMan bin assignment (PLAZA 5.0)

Identifier: 13.6.1.2.2
Parent bin: Cell cycle organisation > organelle division > plastid division > FtsZ ring placement

Genes assigned to this bin (1):
- LOC4336786 (protein MULTIPLE CHLOROPLAST DIVISION SITE 1)
